Organism: Thalassolituus oleivorans MIL-1. Proteins placed by automatic annotation (unreviewed entries).

Sub-pathway: CO(2) and NH(3) from urea (urease route)
Step 1 of 1: urease (EC 3.5.1.5). Genes: ureA (TOL_0969, M5DN81), ureC (TOL_0967, M5DPI9), ureB (TOL_0968, M5E152)
  urea + 2 H2O + H(+) = hydrogencarbonate + 2 NH4(+) [RHEA:20557]

Pathway: urea degradation (nitrogen metabolism) in Thalassolituus oleivorans MIL-1.
